Organism: Rattus norvegicus (translated from human by orthology)

Regulation collected from pathway and interaction resources:
1. A0A0G2JSI8 regulates transcription of [this gene product] [HTRIdb; PMID 20610535]
2. E2f4 regulates transcription of [this gene product] [HTRIdb; PMID 17531812]
3. Binding partners, no direction known: A0A8I6AP78 [HINT, HuRI, IntAct; PMID 33961781, 32296183]

Target: C11h3orf38
Identifier: Q66H33
Protein name: Uncharacterized protein C3orf38 homolog